Organism: Mus musculus (translated from human by orthology)

Regulation collected from pathway and interaction resources:
1. Ar (Androgen receptor) regulates transcription of [this gene product] [HTRIdb; PMID 20610535]
2. Binding partners, no direction known: Ankhd1 [HPRD, SPIKE; PMID 16169070, 16713569]; Apod [HPRD, SPIKE; PMID 16169070]; Cebpg [HPRD, SPIKE; PMID 16189514]; Dgkz [HPRD, SPIKE; PMID 16169070]; Myo9a [HPRD, SPIKE; PMID 16169070]; Psmc2 [HPRD, SPIKE; PMID 16169070]; Rpl7a [HPRD, SPIKE; PMID 16169070]; Scmh1 [HPRD, SPIKE; PMID 16169070, 16713569]; Thap1 [HPRD, SPIKE; PMID 16189514, 16713569]; Uqcrq [HPRD, SPIKE; PMID 16169070]; Wdr89 [HPRD, SPIKE; PMID 16169070]; Znf410 [HPRD, SPIKE; PMID 16169070]

Target: Polr2m
Identifier: Q6P6I6
Protein name: DNA-directed RNA polymerase II subunit GRINL1A